A KEGG organism pathway
Organism: Adlercreutzia hattorii (Prokaryotes > Bacteria > Actinomycetota > Adlercreutzia)
Derived from the reference map by orthology, which does not show that the pathway is active here.

[Reaction sequence 1 (genes listed for only part of it)]
1) D-Glyceraldehyde 3-phosphate + Pyruvate <=> 1-Deoxy-D-xylulose 5-phosphate. Pyruvate + D-Glyceraldehyde 3-phosphate <=> 1-Deoxy-D-xylulose 5-phosphate + CO2 (R05636, EC 2.2.1.7). Catalysed by 1-deoxy-D-xylulose-5-phosphate synthase: dxs1 (ADCFC_17690).
2) 1-Deoxy-D-xylulose 5-phosphate => 2-C-Methyl-D-erythritol 4-phosphate. 2-C-Methyl-D-erythritol 4-phosphate + NADP+ <=> 1-Deoxy-D-xylulose 5-phosphate + NADPH + H+ (R05688, EC 1.1.1.267). Catalysed by 1-deoxy-D-xylulose-5-phosphate reductoisomerase: ADCFC_03350.
3) 2-C-Methyl-D-erythritol 4-phosphate => 4-(Cytidine 5'-diphospho)-2-C-methyl-D-erythritol. 2-C-Methyl-D-erythritol 4-phosphate + CTP <=> 4-(Cytidine 5'-diphospho)-2-C-methyl-D-erythritol + Diphosphate (R05633, EC 2.7.7.60). Catalysed by 2-C-methyl-D-erythritol 4-phosphate cytidylyltransferase: ispD (ADCFC_04450).
4) 4-(Cytidine 5'-diphospho)-2-C-methyl-D-erythritol => 2-Phospho-4-(cytidine 5'-diphospho)-2-C-methyl-D-erythritol. 4-(Cytidine 5'-diphospho)-2-C-methyl-D-erythritol + ATP <=> 2-Phospho-4-(cytidine 5'-diphospho)-2-C-methyl-D-erythritol + ADP (R05634, EC 2.7.1.148). Catalysed by 4-diphosphocytidyl-2-C-methyl-D-erythritol kinase: ADCFC_22910.
5) 2-Phospho-4-(cytidine 5'-diphospho)-2-C-methyl-D-erythritol => 2-C-Methyl-D-erythritol 2,4-cyclodiphosphate. 2-Phospho-4-(cytidine 5'-diphospho)-2-C-methyl-D-erythritol <=> 2-C-Methyl-D-erythritol 2,4-cyclodiphosphate + CMP (R05637, EC 4.6.1.12). Catalysed by 2-C-methyl-D-erythritol 2,4-cyclodiphosphate synthase: ADCFC_04460.
6) 2-C-Methyl-D-erythritol 2,4-cyclodiphosphate => 1-Hydroxy-2-methyl-2-butenyl 4-diphosphate. 2-C-Methyl-D-erythritol 2,4-cyclodiphosphate + 2 Reduced ferredoxin <=> 1-Hydroxy-2-methyl-2-butenyl 4-diphosphate + H2O + 2 Oxidized ferredoxin (R08689, EC 1.17.7.1). Catalysed by (E)-4-hydroxy-3-methylbut-2-enyl-diphosphate synthase: ADCFC_03380. Alternatively: 1-Hydroxy-2-methyl-2-butenyl 4-diphosphate + H2O + Oxidized flavodoxin <=> 2-C-Methyl-D-erythritol 2,4-cyclodiphosphate + Reduced flavodoxin (R10859, EC 1.17.7.3). Catalysed by (E)-4-hydroxy-3-methylbut-2-enyl-diphosphate synthase: ADCFC_03380.
7) 1-Hydroxy-2-methyl-2-butenyl 4-diphosphate => Isopentenyl diphosphate. 1-Hydroxy-2-methyl-2-butenyl 4-diphosphate + 2 Reduced ferredoxin + 2 H+ <=> Isopentenyl diphosphate + 2 Oxidized ferredoxin + H2O (R05884, EC 1.17.7.4). Catalysed by 4-hydroxy-3-methylbut-2-en-1-yl diphosphate reductase: ispH (ADCFC_15140).
8) Isopentenyl diphosphate <=> Dimethylallyl diphosphate. Reaction R01123. No gene is listed for this step.

[Reaction sequence 2]
1) Dimethylallyl diphosphate + Isopentenyl diphosphate => Geranyl diphosphate. Dimethylallyl diphosphate + Isopentenyl diphosphate <=> Diphosphate + Geranyl diphosphate (R01658, EC 2.5.1.1). Catalysed by geranylgeranyl diphosphate synthase, type I: ADCFC_20620.
2) Geranyl diphosphate + Isopentenyl diphosphate => trans,trans-Farnesyl diphosphate. Geranyl diphosphate + Isopentenyl diphosphate <=> Diphosphate + trans,trans-Farnesyl diphosphate (R02003, EC 2.5.1.10). Catalysed by geranylgeranyl diphosphate synthase, type I: ADCFC_20620.
3) trans,trans-Farnesyl diphosphate + Isopentenyl diphosphate => Geranylgeranyl diphosphate. trans,trans-Farnesyl diphosphate + Isopentenyl diphosphate <=> Diphosphate + Geranylgeranyl diphosphate (R02061, EC 2.5.1.29). Catalysed by geranylgeranyl diphosphate synthase, type I: ADCFC_20620.

[Further reactions]
- 1-Hydroxy-2-methyl-2-butenyl 4-diphosphate => Dimethylallyl diphosphate. Dimethylallyl diphosphate + 2 Oxidized ferredoxin + H2O <=> 1-Hydroxy-2-methyl-2-butenyl 4-diphosphate + 2 Reduced ferredoxin + 2 H+ (R08210, EC 1.17.7.4). Catalysed by 4-hydroxy-3-methylbut-2-en-1-yl diphosphate reductase: ispH.
- trans,trans-Farnesyl diphosphate => di-trans,poly-cis-Undecaprenyl diphosphate. trans,trans-Farnesyl diphosphate + 8 Isopentenyl diphosphate <=> di-trans,poly-cis-Undecaprenyl diphosphate + 8 Diphosphate (R06447, EC 2.5.1.31). Catalysed by undecaprenyl diphosphate synthase: ADCFC_03330.

The pathway described above: Terpenoid backbone biosynthesis - Adlercreutzia hattorii
KEGG pathway ahat00900
Class: Metabolism > Metabolism of terpenoids and polyketides
